Organism: Musa acuminata
Source: MapMan bin assignment (PLAZA 5.0)

Enzyme MraY (1):
Ma09_g06330

Enzyme MurG (1):
Ma01_g06400

MapMan bin: Cell cycle organisation > organelle division > plastid division > peptidoglycan system > GlcNAc:UDP-N-acetylmuramic acid pentapeptide-PP-undecaprenol formation
Identifier: 13.6.1.8.3
Parent bin: Cell cycle organisation > organelle division > plastid division > peptidoglycan system
Child terms with annotated genes: Cell cycle organisation > organelle division > plastid division > peptidoglycan system > GlcNAc:UDP-N-acetylmuramic acid pentapeptide-PP-undecaprenol formation > enzyme MraY (1); Cell cycle organisation > organelle division > plastid division > peptidoglycan system > GlcNAc:UDP-N-acetylmuramic acid pentapeptide-PP-undecaprenol formation > enzyme MurG (1)
